IMP biosynthesis via de novo pathway in Agromyces hippuratus

Class: Purine metabolism. Proteins placed by automatic annotation (unreviewed entries).

Sub-pathway: IMP from 5-formamido-1-(5-phospho-D-ribosyl)imidazole-4-carboxamide
Step 1 of 1: IMP cyclohydrolase (EC 3.5.4.10); phosphoribosylaminoimidazolecarboxamide formyltransferase (EC 2.1.2.3). Genes: purH (BJY17_001599, A0A852WRL8)
  IMP + H2O = 5-formamido-1-(5-phospho-D-ribosyl)imidazole-4-carboxamide [RHEA:18445]
  (6R)-10-formyltetrahydrofolate + 5-amino-1-(5-phospho-beta-D-ribosyl)imidazole-4-carboxamide = 5-formamido-1-(5-phospho-D-ribosyl)imidazole-4-carboxamide + (6S)-5,6,7,8-tetrahydrofolate [RHEA:22192]

Sub-pathway: N(1)-(5-phospho-D-ribosyl)glycinamide from 5-phospho-alpha-D-ribose 1-diphosphate
Step 1 of 2: amidophosphoribosyltransferase (EC 2.4.2.14). Genes: purF (BJY17_002094, A0A852WUJ6)
  5-phospho-beta-D-ribosylamine + L-glutamate + diphosphate = 5-phospho-alpha-D-ribose 1-diphosphate + L-glutamine + H2O [RHEA:14905]
Step 2 of 2: phosphoribosylamine--glycine ligase (EC 6.3.4.13). Genes: purD (BJY17_002099, A0A852WSV9)
  5-phospho-beta-D-ribosylamine + glycine + ATP = N(1)-(5-phospho-beta-D-ribosyl)glycinamide + ADP + phosphate + H(+) [RHEA:17453]

Sub-pathway: N(2)-formyl-N(1)-(5-phospho-D-ribosyl)glycinamide from N(1)-(5-phospho-D-ribosyl)glycinamide (10-formyl THF route)
Step 1 of 1: phosphoribosylglycinamide formyltransferase 1 (EC 2.1.2.2). Genes: purN (BJY17_001600, A0A852WY61)
  N(1)-(5-phospho-beta-D-ribosyl)glycinamide + (6R)-10-formyltetrahydrofolate = N(2)-formyl-N(1)-(5-phospho-beta-D-ribosyl)glycinamide + (6S)-5,6,7,8-tetrahydrofolate + H(+) [RHEA:15053]

Sub-pathway: 5-amino-1-(5-phospho-D-ribosyl)imidazole from N(2)-formyl-N(1)-(5-phospho-D-ribosyl)glycinamide
Step 1 of 2: phosphoribosylformylglycinamidine synthase (EC 6.3.5.3). Genes: purL (BJY17_002143, A0A852WTS1), purS (BJY17_002121, A0A852X1R5)
  N(2)-formyl-N(1)-(5-phospho-beta-D-ribosyl)glycinamide + L-glutamine + ATP + H2O = 2-formamido-N(1)-(5-O-phospho-beta-D-ribosyl)acetamidine + L-glutamate + ADP + phosphate + H(+) [RHEA:17129]
Step 1 of 2: phosphoribosylformylglycinamidine synthase (EC 6.3.5.3); glutaminase (EC 3.5.1.2). Genes: purQ (BJY17_002122, A0A852X5X0)
  N(2)-formyl-N(1)-(5-phospho-beta-D-ribosyl)glycinamide + L-glutamine + ATP + H2O = 2-formamido-N(1)-(5-O-phospho-beta-D-ribosyl)acetamidine + L-glutamate + ADP + phosphate + H(+) [RHEA:17129]
  L-glutamine + H2O = L-glutamate + NH4(+) [RHEA:15889]
Step 2 of 2: phosphoribosylformylglycinamidine cyclo-ligase (EC 6.3.3.1). Genes: purM (BJY17_002091, A0A852X1N9)
  2-formamido-N(1)-(5-O-phospho-beta-D-ribosyl)acetamidine + ATP = 5-amino-1-(5-phospho-beta-D-ribosyl)imidazole + ADP + phosphate + H(+) [RHEA:23032]

Sub-pathway: 5-amino-1-(5-phospho-D-ribosyl)imidazole-4-carboxylate from 5-amino-1-(5-phospho-D-ribosyl)imidazole (N5-CAIR route)
Step 1 of 2: 5-(carboxyamino)imidazole ribonucleotide synthase (EC 6.3.4.18). Genes: purK (BJY17_001279, A0A852WQS6)
  5-amino-1-(5-phospho-beta-D-ribosyl)imidazole + hydrogencarbonate + ATP = 5-carboxyamino-1-(5-phospho-D-ribosyl)imidazole + ADP + phosphate + 2 H(+) [RHEA:19317]
Step 2 of 2: 5-(carboxyamino)imidazole ribonucleotide mutase (EC 5.4.99.18). Genes: purE (BJY17_001278, A0A852X371)
  5-carboxyamino-1-(5-phospho-D-ribosyl)imidazole + H(+) = 5-amino-1-(5-phospho-D-ribosyl)imidazole-4-carboxylate [RHEA:13193]

Sub-pathway: 5-amino-1-(5-phospho-D-ribosyl)imidazole-4-carboxamide from 5-amino-1-(5-phospho-D-ribosyl)imidazole-4-carboxylate
Step 1 of 2: phosphoribosylaminoimidazolesuccinocarboxamide synthase (EC 6.3.2.6). Genes: purC (BJY17_002100, A0A852WZK0)
  5-amino-1-(5-phospho-D-ribosyl)imidazole-4-carboxylate + L-aspartate + ATP = (2S)-2-[5-amino-1-(5-phospho-beta-D-ribosyl)imidazole-4-carboxamido]succinate + ADP + phosphate + 2 H(+) [RHEA:22628]

Sub-pathway: formate from 10-formyl-5,6,7,8-tetrahydrofolate
Step 1 of 1: formyltetrahydrofolate deformylase (EC 3.5.1.10). Genes: purU (BJY17_001574, A0A852WSZ8)
  (6R)-10-formyltetrahydrofolate + H2O = (6S)-5,6,7,8-tetrahydrofolate + formate + H(+) [RHEA:19833]
